Organism: Cyanidioschyzon merolae
Source: MapMan bin assignment (Mercator4 X4, Ensembl Plants 39)

Large subunit (2):
CYME_CML055C, CYME_CMQ255C

Small subunit (2):
carA, CYME_CMQ255C

MapMan bin: Amino acid metabolism > biosynthesis > glutamate family > glutamate-derived amino acids > arginine > carbamoyl phosphate synthetase dimer
Identifier: 4.1.1.1.2.1
Parent bin: Amino acid metabolism > biosynthesis > glutamate family > glutamate-derived amino acids > arginine
Child terms with annotated genes: Amino acid metabolism > biosynthesis > glutamate family > glutamate-derived amino acids > arginine > carbamoyl phosphate synthetase dimer > large subunit (2); Amino acid metabolism > biosynthesis > glutamate family > glutamate-derived amino acids > arginine > carbamoyl phosphate synthetase dimer > small subunit (2)
